EMBL GEMs Chitinophaga pinensis DSM 2588: genome-scale metabolic model of Chitinophaga pinensis DSM 2588
Built automatically with CarveMe from the RefSeq genome (Machado et al. 2018, PMID 30192979).

The model has 1735 reactions, 1260 metabolites and 850 genes. Metabolites by compartment: cytosol 898, periplasm 196, extracellular space 166.
The model file names no subsystems; reactions are grouped by the subsystem or pathway that their identifiers have in BiGG, VMH, KEGG or MetaCyc, so a group may be only a fragment of its pathway.

Subsystems (reactions, genes):
- Exchange and demand reactions: 165, 0
- Cofactor and Prosthetic Group Biosynthesis: 126, 108
- Glycerophospholipid metabolism: 122, 19
- Transport, Inner Membrane: 113, 42
- Alternate Carbon Metabolism: 105, 87
- Cell Envelope Biosynthesis: 103, 46
- Nucleotide Salvage Pathway: 82, 53
- Lipopolysaccharide Biosynthesis / Recycling: 73, 33
- Transport, Outer Membrane Porin: 71, 5
- Transport: 64, 36
- Membrane Lipid Metabolism: 45, 32
- Transport, extracellular: 41, 20
- Arginine and proline metabolism: 29, 28
- Inorganic Ion Transport and Metabolism: 24, 21
- Purine and Pyrimidine Biosynthesis: 23, 26
- Glycolysis / Gluconeogenesis: 23, 30
- Murein Recycling: 21, 12
- Tyrosine, Tryptophan, and Phenylalanine Metabolism: 21, 25
- Reactions with no subsystem: 21, 16
- Oxidative Phosphorylation: 20, 37
- Valine, leucine, and isoleucine metabolism: 19, 16
- Methionine Metabolism: 19, 16
- Transport, Outer Membrane: 17, 16
- Lysine metabolism: 16, 11
- Histidine metabolism: 13, 16
- Citric Acid Cycle: 12, 14
- Cysteine Metabolism: 12, 19
- Amino acids and related molecules: 12, 8
- Threonine and Lysine Metabolism: 12, 18
- Pentose phosphate pathway: 12, 14
- Folate Metabolism: 11, 10
- Nitrogen metabolism: 10, 10
- Membrane Metabolism: 10, 4
- Vitamins and Cofactor Biosynthesis: 9, 8
- Glycine and Serine Metabolism: 9, 12
- Murein Biosynthesis: 9, 5
- Pyruvate metabolism: 8, 7
- Alanine and Aspartate Metabolism: 8, 15
- Carbohydrates and related molecules: 8, 6
- Lipids: 7, 7
- 4 hydroxyphenylacetate catabolism: 6, 3
- Mannan Metabolism: 6, 2
- Xylan Metabolism: 6, 2
- Glutamate metabolism: 6, 7
- NAD Metabolism: 6, 5
- Aromatic Compounds Degradation, B Ketoadipate pathway: 5, 2
- Amino Acid Metabolism: 5, 3
- Methylglyoxal Metabolism: 5, 9
- Central Metabolism: 5, 11
- Anaplerotic Reactions: 5, 7
- Nucleotides and nucleic acids: 4, 5
- Lysine biosynthesis: 4, 3
- Coenzymes and prosthetic groups: 4, 3
- Sulfur metabolism: 4, 4
- Starch and sucrose metabolism: 4, 4
- Valine, leucine and isoleucine degradation: 4, 2
- Fatty acid activation: 4, 2
- Fatty Acid Metabolism: 4, 2
- Fatty acid synthesis: 4, 2
- Aromatic Acid Breakdown: 3, 2
- Aromatic Compound degradation: 3, 4
- Pentose and glucuronate interconversions: 3, 2
- Fatty Acid Degradation: 3, 4
- Riboflavin metabolism: 3, 3
- Propanoate metabolism: 3, 4
- Butanoate metabolism: 3, 4
- Nucleotide Metabolism: 3, 3
- TCA cycle: 3, 3
- Glycerolipid metabolism: 3, 5
- Glycine, serine and threonine metabolism: 3, 2
- Purine metabolism: 3, 2
- Folate biosynthesis: 3, 2
- Terpenoid backbone biosynthesis: 3, 2
- Putative Transporters: 3, 1
- Glycine, serine, alanine, and threonine metabolism: 3, 3
- Fructose and mannose metabolism: 3, 3
- Nucleotides: 2, 3
- Redox Metabolism: 2, 3
- Alternate Carbon and Nitrogen source, Amines and Polyamines Metabolism: 2, 2
- Other Amino Acid Metabolism: 2, 1
- Membrane bioenergetics: 2, 2
- Polyprenyl Metabolism: 2, 1
- Energy Metabolism: 2, 1
- Respiratory chain: 2, 3
- Galactose metabolism: 2, 2
- Glucan Metabolism: 2, 2
- Glyoxylate and dicarboxylate metabolism: 2, 1
- Glyoxylate Metabolism: 2, 1
- Glutathione metabolism: 2, 1
- Laminarine Metabolism: 2, 2
- Biomass and maintenance functions: 2, 3
- Gluconeogenesis: 2, 1
- Respiration: 2, 2
- Benzoate degradation: 1, 1
- Urea cycle and metabolism of amino groups: 1, 1
- Pyruvate Met: 1, 1
- IMP Biosynthesis: 1, 2
- Tryptophan metabolism: 1, 1
- Starch metabolism: 1, 1
- Phenylalanine, tyrosine and tryptophan biosynthesis: 1, 2
- Urea cycle/amino group metabolism: 1, 1
- Transport, ABC system: 1, 0
- Pyrimidine metabolism: 1, 1
- UTP/CTP de novo Synthesis: 1, 1
- Pyrimidine catabolism: 1, 1
- Methane metabolism: 1, 2
- Iron uptake and metabolism: 1, 0
- Glycolysis: 1, 2
- One carbon pool by folate: 1, 2
- Glycogen Metabolism: 1, 1
- Tyrosine metabolism: 1, 1
- Fatty acid elongation: 1, 2
- Inositol phosphate metabolism: 1, 1
- 1 2 Propanediol Catabolism: 1, 1
- Inositol Metabolism: 1, 1
- Other: 1, 0
- Arabinogalactan biosynthesis: 1, 1
- Photorespiration/Glyoxylate Degredation: 1, 1
- Vitamin B6 metabolism: 1, 1
- Pyridoxine Metabolism: 1, 1
- Raffinose Metabolism: 1, 1
- Alternate Carbon source: 1, 0
- Secondary transporters: 1, 1
- Cofactor Metabolism: 1, 1
- Glycogen and sucrose metabolism: 1, 1
- Lipopolysaccharide biosynthesis: 1, 1
- Cofactor and Prosthetic Group Metabolism: 1, 6

Biomass reaction Biomass reaction: 0.000215957 10-Formyltetrahydrofolate + 0.497466 L-Alanine + 0.000215957 S-Adenosyl-L-methionine + 0.286451 L-Arginine + 0.233442 L-Asparagine + 0.233442 L-Aspartate + 52.4155 ATP + 0.00504062 Calcium + 0.00504062 Chloride + 0.000557809 Coenzyme A + 9.68419e-05 Co2+ + 0.129292 CTP + 0.000686609 Cu2+ + 0.0886878 L-Cysteine + 0.0253397 DATP + 0.0261638 DCTP + 0.0261638 DGTP + 0.0253397 DTTP + 0.000215957 Flavin adenine dinucleotide oxidized + 0.00650293 Fe2+ + 0.00756142 Fe3+ + 0.254849 L-Glutamine + 0.254849 L-Glutamate + 0.59329 Glycine + 0.208303 GTP + 47.0666 H2O + 0.0917461 L-Histidine + 0.281354 L-Isoleucine + 0.189029 Potassium + 0.436303 L-Leucine + 0.332324 L-Lysine + 0.148832 L-Methionine + 0.00840103 Magnesium + 0.000215957 5,10-Methylenetetrahydrofolate + 0.000669178 Mn2+ + 9.68419e-05 Menaquinol 8 + 0.00177318 Nicotinamide adenine dinucleotide + 0.000432883 Nicotinamide adenine dinucleotide phosphate + 0.179414 L-Phenylalanine + 0.214074 L-Proline + 0.000215957 Pyridoxal 5'-phosphate + 0.000215957 Riboflavin + 0.208977 L-Serine + 0.004201 Sulfate + 0.000215957 5,6,7,8-Tetrahydrofolate + 0.000215957 Thiamine diphosphate + 0.245675 L-Threonine + 0.0550478 L-Tryptophan + 0.133541 L-Tyrosine + 0.0968419 Undecaprenyl-diphospho-N-acetylmuramoyl-(N-acetylglucosamine)-L-ala-D-glu-meso-2,6-diaminopimeloyl-D-ala-D-ala + 0.139553 UTP + 0.409798 L-Valine + 0.000330231 Zinc => 52.2462 ADP + 52.2462 H+ + 52.242 Phosphate + 0.749462 Diphosphate